A KEGG organism pathway
Organism: Komagataeibacter xylinus (Prokaryotes > Bacteria > Alphaproteobacteria > Komagataeibacter)
The steps and any description are KEGG's general ones. This genome's genes are matched to them by orthology.

Interactions and regulation (reference wiring, genes placed by orthology)
H845_339 [iscS]/H845_340 [iscS] activates H845_1858 [TST]/H845_1874 [TST].
H845_339 [iscS]/H845_340 [iscS] activates H845_1775 [tusA].
H845_1813 [moaD] binds H845_3218 [moeB].
H845_1813 [moaD] activates H845_1812 [MOCS2B].
H845_339 [iscS]/H845_340 [iscS] activates H845_3218 [moeB].

Genes
H845_339: aminotransferase class V [K04487; EC 2.8.1.7]
H845_340: aminotransferase class V [K04487; EC 2.8.1.7]
H845_1858: thiosulfate sulfurtransferase [K01011; EC 2.8.1.1, 2.8.1.2]
H845_1874: 3-mercaptopyruvate sulfurtransferase [K01011; EC 2.8.1.1, 2.8.1.2]
H845_1775: SirA family protein [K04085; EC 2.8.1.-]
H845_342: tRNA-specific 2-thiouridylase MnmA [K00566; EC 2.8.1.13]
H845_1812: molybdopterin biosynthesis MoaE protein [K03635; EC 2.8.1.12]
H845_1680: putative molybdenum cofactor biosynthesis protein A [K03639; EC 4.1.99.22]
H845_1813: molybdopterin converting factor, subunit 1 [K03636]
H845_3218: UBA/THIF-type NAD/FAD binding protein [K21029; EC 2.7.7.80]
H845_1902: molybdenum cofactor biosynthesis protein C [K03637; EC 4.6.1.17]
H845_2630: molybdenum cofactor biosynthesis protein B [K03638; EC 2.7.7.75]
H845_874: thiamine biosynthesis protein ThiS [K03154]

Name of this pathway: Sulfur relay system - Komagataeibacter xylinus
KEGG pathway gxl04122
Class: Genetic Information Processing > Folding, sorting and degradation
